Oxidative phosphorylation - Acinetobacter baumannii MDR-TJ
KEGG pathway abr00190
Organism: Acinetobacter baumannii MDR-TJ (Prokaryotes > Bacteria > other Gammaproteobacteria > Acinetobacter)
The steps and any description are KEGG's general ones. This genome's genes are matched to them by orthology.
Class: Metabolism > Energy metabolism

Reactions
Succinate + Quinone => Fumarate + Hydroquinone. Quinone + Succinate <=> Hydroquinone + Fumarate (R02164, EC 1.3.5.1). Catalysed by succinate dehydrogenase flavoprotein subunit: ABTJ_00754; succinate dehydrogenase iron-sulfur subunit: ABTJ_00755; succinate dehydrogenase cytochrome b subunit: ABTJ_00752; succinate dehydrogenase membrane anchor subunit: ABTJ_00753.
Ubiquinone + NADH + H+ => Ubiquinol + NAD+. Ubiquinone + NADH + H+ + 4 H+ <=> Ubiquinol + NAD+ + 4 H+ (R11945, EC 7.1.1.2). Catalysed by NADH-quinone oxidoreductase subunit A: ABTJ_03063; NADH-quinone oxidoreductase subunit B: ABTJ_03062; NADH-quinone oxidoreductase subunit E: ABTJ_03060; NADH-quinone oxidoreductase subunit F: ABTJ_03059; NADH-quinone oxidoreductase subunit G: ABTJ_03058; NADH-quinone oxidoreductase subunit H: ABTJ_03057; NADH-quinone oxidoreductase subunit I: ABTJ_03056; NADH-quinone oxidoreductase subunit J: ABTJ_03055; NADH-quinone oxidoreductase subunit K: ABTJ_03054; NADH-quinone oxidoreductase subunit L: ABTJ_03053; NADH-quinone oxidoreductase subunit M: ABTJ_03052; NADH-quinone oxidoreductase subunit N: ABTJ_03051; NADH-quinone oxidoreductase subunit C/D: ABTJ_03061.

Other genes on the map
ABTJ_01025: NADH dehydrogenase, FAD-containing subunit [K03885; EC 1.6.5.9]
ABTJ_01784: NADH dehydrogenase, FAD-containing subunit [K03885; EC 1.6.5.9]
ABTJ_01371: protoheme IX farnesyltransferase [K02257; EC 2.5.1.141]
ABTJ_01372: cytochrome o ubiquinol oxidase subunit IV [K02300]
ABTJ_01373: cytochrome o ubiquinol oxidase, subunit III [K02299]
ABTJ_01374: cytochrome o ubiquinol oxidase, subunit I [K02298; EC 7.1.1.3]
ABTJ_01375: cytochrome o ubiquinol oxidase subunit II [K02297; EC 7.1.1.3]
ABTJ_01672: cytochrome bd-type quinol oxidase, subunit 1 [K00425; EC 7.1.1.7]
ABTJ_02238: cytochrome bd-type quinol oxidase, subunit 1 [K00425; EC 7.1.1.7]
ABTJ_01671: cytochrome d oxidase cyd, subunit II [K00426; EC 7.1.1.7]
ABTJ_02239: cytochrome d oxidase cyd, subunit II [K00426; EC 7.1.1.7]
ABTJ_01670: cyd operon protein YbgT [K00424; EC 7.1.1.7]
ABTJ_03652: proton translocating ATP synthase, F1 alpha subunit [K02111; EC 7.1.2.2, 7.2.2.1]
ABTJ_03650: ATP synthase, F1 beta subunit [K02112; EC 7.1.2.2, 7.2.2.1]
ABTJ_03651: ATP synthase, F1 gamma subunit [K02115]
ABTJ_03653: ATP synthase, F1 delta subunit [K02113]
ABTJ_03649: ATP synthase, F1 epsilon subunit [K02114]
ABTJ_03656: F0F1-type ATP synthase, alpha subunit [K02108]
ABTJ_03654: ATP synthase, F0 subunit b [K02109]
ABTJ_03655: ATP synthase, F0 subunit c [K02110]
ABTJ_03605: inorganic pyrophosphatase [K01507; EC 3.6.1.1]
ABTJ_01912: polyphosphate kinase 1 [K00937; EC 2.7.4.1]
ABTJ_02821: polyphosphate kinase 1 [K00937; EC 2.7.4.1]

Compounds on the reference map, across all species
H2O; ATP; NAD+; NADH; Oxygen; ADP; Orthophosphate; Diphosphate; Succinate; H+; Fumarate; Triphosphate

Modules complete in this genome
Cytochrome bd ubiquinol oxidase (M00153)
NADH:quinone oxidoreductase, prokaryotes (M00144)
Succinate dehydrogenase, prokaryotes (M00149)
Cytochrome o ubiquinol oxidase (M00417)
F-type ATPase, prokaryotes and chloroplasts (M00157)
